Pathway: Benzoate degradation - Nitrosococcus oceani
KEGG pathway noc00362
Organism: Nitrosococcus oceani (Prokaryotes > Bacteria > other Gammaproteobacteria > Nitrosococcus)
Projected from a reference pathway through KEGG orthologs, so not all of it need apply to this organism.
Class: Metabolism > Xenobiotics biodegradation and metabolism

Reactions:
- 3-Oxoadipyl-CoA => Succinyl-CoA + Acetyl-CoA. Succinyl-CoA + Acetyl-CoA <=> CoA + 3-Oxoadipyl-CoA (R00829, EC 2.3.1.16). Catalysed by acetyl-CoA acyltransferase: Noc_1734.
- 3-Hydroxypimeloyl-CoA => 3-Oxopimeloyl-CoA. 3-Hydroxypimeloyl-CoA + NAD+ <=> 3-Oxopimeloyl-CoA + NADH + H+ (R05305, EC 1.1.1.35). Catalysed by 3-hydroxyacyl-CoA dehydrogenase / enoyl-CoA hydratase / 3-hydroxybutyryl-CoA epimerase: Noc_0826, Noc_1733.
- 3-Oxopimeloyl-CoA => Glutaryl-CoA. 3-Oxopimeloyl-CoA + CoA <=> Glutaryl-CoA + Acetyl-CoA (R05586, EC 2.3.1.16). Catalysed by acetyl-CoA acyltransferase: Noc_1734.
- Crotonoyl-CoA => (S)-3-Hydroxybutanoyl-CoA. (S)-3-Hydroxybutanoyl-CoA <=> Crotonoyl-CoA + H2O (R03026, EC 4.2.1.17). Catalysed by 3-hydroxyacyl-CoA dehydrogenase / enoyl-CoA hydratase / 3-hydroxybutyryl-CoA epimerase: Noc_0826, Noc_1733.
- Acetoacetyl-CoA => Acetyl-CoA. 2 Acetyl-CoA <=> CoA + Acetoacetyl-CoA (R00238, EC 2.3.1.16, 2.3.1.9). Catalysed by acetyl-CoA C-acetyltransferase: Noc_1891, Noc_0827; acetyl-CoA acyltransferase: Noc_1734.
